Pathway: Novobiocin biosynthesis - Streptomyces inhibens
KEGG pathway sine00401
Organism: Streptomyces inhibens (Prokaryotes > Bacteria > Actinomycetota > Streptomyces)
Genes are placed on KEGG's reference pathway by orthology. The organism may not use every step.
Class: Metabolism > Biosynthesis of other secondary metabolites

## Reactions
  L-Tyrosine <=> 3-(4-Hydroxyphenyl)pyruvate. L-Tyrosine + 2-Oxoglutarate <=> 3-(4-Hydroxyphenyl)pyruvate + L-Glutamate (R00734, EC 2.6.1.1, 2.6.1.9). Catalysed by aspartate aminotransferase: KI385_20585, KI385_41225; histidinol-phosphate aminotransferase: KI385_04715, KI385_11030, cobC (KI385_11940), KI385_12880, hisC (KI385_23585).
  Prephenate => 3-(4-Hydroxyphenyl)pyruvate. Prephenate + NAD+ <=> 3-(4-Hydroxyphenyl)pyruvate + CO2 + NADH + H+ (R01728, EC 1.3.1.12). Catalysed by prephenate dehydrogenase: KI385_01600, KI385_11315.
